Tetrahydrofolate biosynthesis in Pseudomonas vancouverensis

Class: Cofactor biosynthesis. Proteins placed by automatic annotation (unreviewed entries).

Sub-pathway: 2-amino-4-hydroxy-6-hydroxymethyl-7,8-dihydropteridine diphosphate from 7,8-dihydroneopterin triphosphate
Step 3 of 4: dihydroneopterin aldolase (EC 4.1.2.25); 7,8-dihydroneopterin epimerase (EC 5.1.99.8). Genes: folB (EIY72_04620, A0A1H2PHC5)
  7,8-dihydroneopterin = 6-hydroxymethyl-7,8-dihydropterin + glycolaldehyde [RHEA:10540]
  7,8-dihydroneopterin = 7,8-dihydromonapterin [RHEA:45328]

Sub-pathway: 7,8-dihydrofolate from 2-amino-4-hydroxy-6-hydroxymethyl-7,8-dihydropteridine diphosphate and 4-aminobenzoate
Step 1 of 2: dihydropteroate synthase (EC 2.5.1.15). Genes: folP (EIY72_20945, A0A1H2P9G5)
  (7,8-dihydropterin-6-yl)methyl diphosphate + 4-aminobenzoate = 7,8-dihydropteroate + diphosphate [RHEA:19949]
Step 2 of 2: tetrahydrofolate synthase (EC 6.3.2.17); dihydrofolate synthase (EC 6.3.2.12). Genes: EIY72_04320 (A0A1H2MSG5)
  (6S)-5,6,7,8-tetrahydrofolyl-(gamma-L-Glu)(n) + L-glutamate + ATP = (6S)-5,6,7,8-tetrahydrofolyl-(gamma-L-Glu)(n+1) + ADP + phosphate + H(+) [RHEA:10580]
  7,8-dihydropteroate + L-glutamate + ATP = 7,8-dihydrofolate + ADP + phosphate + H(+) [RHEA:23584]
  10-formyltetrahydrofolyl-(gamma-L-Glu)(n) + L-glutamate + ATP = 10-formyltetrahydrofolyl-(gamma-L-Glu)(n+1) + ADP + phosphate + H(+) [RHEA:51904]
  (6R)-5,10-methylenetetrahydrofolyl-(gamma-L-Glu)(n) + L-glutamate + ATP = (6R)-5,10-methylenetetrahydrofolyl-(gamma-L-Glu)(n+1) + ADP + phosphate + H(+) [RHEA:51912]

Sub-pathway: 5,6,7,8-tetrahydrofolate from 7,8-dihydrofolate
Step 1 of 1: dihydrofolate reductase (EC 1.5.1.3). Genes: EIY72_05675 (A0A1H2PF45)
  (6S)-5,6,7,8-tetrahydrofolate + NADP(+) = 7,8-dihydrofolate + NADPH + H(+) [RHEA:15009]

Not placed at a step:
Other members. Genes: folK (EIY72_04615, A0A1H2PG72), folK (EIY72_23505, A0A1H2PK08)
